Path2Models BMID000000141879: Sulfur metabolism
Organism: Psychrobacter cryohalolentis (strain K5)
11 reactions and 11 genes.
The model assigns no subsystems; reactions are grouped by the KEGG pathway of their KEGG reaction, so a group may be only a fragment of its pathway. Arrows are two-way because the pipeline did not curate directions.

1. O3-acetyl-L-serine:hydrogen-sulfide 2-amino-2-carboxyethyltransferase, EC 2.5.1.47, 2.5.1.49, 2.5.1.65, 4.2.99.8
   acetate + L-cysteine zwitterion <=> O-acetyl-L-serine zwitterion + hydrogen sulfide  (intracellular)
   Genes: cysM or MetaCyc_GHE9_391_MONOMER

2. acetyl-CoA:L-serine O-acetyltransferase, EC 2.3.1.30
   CoA + O-acetyl-L-serine zwitterion <=> acetyl-CoA(4-) + L-serine  (intracellular)
   Genes: cysE or MetaCyc_GHE9_1240_MONOMER

3. O4-succinyl-L-homoserine:hydrogen sulfide S-(3-amino-3-carboxypropyl)transferase, EC 2.5.1.-, 2.5.1.48, 4.2.99.9
   O-succinyl-L-homoserinate(1-) + hydrogen sulfide <=> homocysteine zwitterion + succinate(2-)  (intracellular)
   Genes: PCRYO_RS04145

4. hydrogen-sulfide:NADP+ oxidoreductase, EC 1.8.1.2, 1.8.2.2
   3 H2O + 3 NADP(+) + hydrogen sulfide <=> 3 H(+) + 3 NADPH + HSO(3)(-)  (intracellular)
   Genes: PCRYO_RS07120 or MetaCyc_GHE9_1424_MONOMER

5. adenosine 3',5'-bisphosphate,sulfite:oxidized-thioredoxin oxidoreductase (3'-phosphoadenosine-5'-phosphosulfate -forming), EC 1.8.4.8
   H(+) + thioredoxin disulfide + adenosine 3',5'-bisphosphate + HSO(3)(-) <=> thioredoxin + 3'-phosphoadenosine-5'-phosphosulfate  (intracellular)
   Genes: PCRYO_RS07130 or MetaCyc_GHE9_1426_MONOMER

6. ATP:adenylylsulfate 3'-phosphotransferase, EC 2.7.1.25
   H(+) + 3'-phosphoadenosine-5'-phosphosulfate + ADP <=> adenosine 5'-phosphosulfate + ATP  (intracellular)
   Genes: MetaCyc_GHE9_1423_MONOMER

7. ATP:sulfate adenylyltransferase, EC 2.7.7.4
   H(+) + ATP + sulfate <=> diphosphate(3-) + adenosine 5'-phosphosulfate  (intracellular)
   Genes: sat or MetaCyc_GHE9_1423_MONOMER

8. ADP:sulfate adenylyltransferase, EC 2.7.7.5
   H(+) + sulfate + ADP <=> adenosine 5'-phosphosulfate + phosphate  (intracellular)
   Genes: sat

9. Adenylylsulfate sulfohydrolase, EC 3.6.2.1
   H2O + adenosine 5'-phosphosulfate <=> 2 H(+) + AMP + sulfate  (intracellular)
   Genes: sat

10. Hydrogen-sulfide:ferredoxin oxidoreductase, EC 1.8.7.1
   8 H(+) + 3 reduced ferredoxin + HSO(3)(-) <=> 3 oxidized ferredoxin + 3 H2O + hydrogen sulfide  (intracellular)
   Genes: PCRYO_RS07120

11. hydrogen-sulfide:acceptor oxidoreductase, EC 1.8.99.1
   3 H2O + hydrogen sulfide + an oxidized electron acceptor <=> 6 H(+) + AH2 + HSO(3)(-)  (intracellular)
   Genes: PCRYO_RS07120